Reactions with no subsystem in Hapterophycus canaliculatus (part 5 of 24)
Subsystem of phaeogem Hapterophycus canaliculatus MALE, a genome-scale metabolic model of Hapterophycus canaliculatus. It holds 1202 reactions and 6835 genes.

- glutaryl-CoA + an oxidized electron-transfer flavoprotein + 2 H+ -> a reduced electron-transfer flavoprotein + crotonyl-CoA + CO2 in the cytosol. glutaryl coenzyme A dehydrogenase, encoded by (H_canaliculatus_M_contigs60012_1_1 and H_canaliculatus_M_contigs21221_1_1) or (H_canaliculatus_M_contigs11107_1_1).
- a ubiquinone + a reduced electron-transfer flavoprotein -> a ubiquinol + an oxidized electron-transfer flavoprotein + H+ in the cytosol. electron-transferring-flavoprotein dehydrogenase, encoded by (H_canaliculatus_M_contigs16462_1_1) or (H_canaliculatus_M_contigs7416_1_1 and H_canaliculatus_M_contigs36779_1_1) or (H_canaliculatus_M_contigs45999_1_1 and H_canaliculatus_M_contigs70748_1_1 and H_canaliculatus_M_contigs53442_1_1 and H_canaliculatus_M_contigs71203_1_1 and H_canaliculatus_M_contigs47123_1_1 and H_canaliculatus_M_contigs21823_1_1 and H_canaliculatus_M_contigs61952_1_1) or (H_canaliculatus_M_contigs21823_1_1 and H_canaliculatus_M_contigs45999_1_1) or (H_canaliculatus_M_contigs53336_1_1) or (H_canaliculatus_M_contigs47123_1_1) or (H_canaliculatus_M_contigs44035_1_1) or (H_canaliculatus_M_contigs21823_1_1) or (H_canaliculatus_M_contigs47947_1_1 and H_canaliculatus_M_contigs50515_1_1) or (H_canaliculatus_M_contigs70748_1_1 and H_canaliculatus_M_contigs53442_1_1 and H_canaliculatus_M_contigs47123_1_1 and H_canaliculatus_M_contigs71203_1_1 and H_canaliculatus_M_contigs61952_1_1) or (H_canaliculatus_M_contigs7416_1_1) or (H_canaliculatus_M_contigs47947_1_1) or (H_canaliculatus_M_contigs48265_1_1) or (H_canaliculatus_M_contigs16462_1_1 and H_canaliculatus_M_contigs48265_1_1) or (H_canaliculatus_M_contigs45999_1_1) or (H_canaliculatus_M_contigs7416_1_1 and H_canaliculatus_M_contigs36779_1_1 and H_canaliculatus_M_contigs44035_1_1).
- 8-phenyloctanoyl-CoA + an oxidized electron-transfer flavoprotein + H+ -> (2E)-phenyloct-2-enoyl-CoA + a reduced electron-transfer flavoprotein in the cytosol. RXN1G01-39, encoded by (H_canaliculatus_M_contigs58079_1_1) or (H_canaliculatus_M_contigs8108_3_1) or (H_canaliculatus_M_contigs58_4_1) or (H_canaliculatus_M_contigs58_4_1 and H_canaliculatus_M_contigs53787_1_1).
- 2 S-adenosyl-L-methionine + sarcosine -> 2 S-adenosyl-L-homocysteine + glycine betaine + 2 H+ in the cytosol. RXN-13405, encoded by (H_canaliculatus_M_contigs67924_1_1) or (H_canaliculatus_M_contigs3621_1_3) or (H_canaliculatus_M_contigs37914_1_1).
- dioxygen + sarcosine + H2O -> glyoxylate + methylamine + hydrogen peroxide in the cytosol. sarcosine:oxygen oxidoreductase (deaminating), encoded by (H_canaliculatus_M_contigs20579_1_1 and H_canaliculatus_M_contigs37968_1_1) or (H_canaliculatus_M_contigs60848_1_1 and H_canaliculatus_M_contigs30351_1_1).
- glyoxylate + dioxygen + H2O -> oxalate + hydrogen peroxide + H+ in the cytosol. Glyoxylate:oxygen oxidoreductase, encoded by H_canaliculatus_M_contigs56936_1_1 and H_canaliculatus_M_contigs47604_1_1 and H_canaliculatus_M_contigs32383_1_1 and H_canaliculatus_M_contigs67668_1_1.
- glyoxylate + NADPH + H+ -> glycolate + NADP+ in the cytosol. glyoxylate reductase (NADP+), encoded by (H_canaliculatus_M_contigs5651_1_1) or (H_canaliculatus_M_contigs17608_1_1) or (H_canaliculatus_M_contigs34229_1_1 and H_canaliculatus_M_contigs54618_1_1) or (H_canaliculatus_M_contigs40087_1_1 and H_canaliculatus_M_contigs17608_1_1) or (H_canaliculatus_M_contigs40087_1_1) or (H_canaliculatus_M_contigs48180_1_1) or (H_canaliculatus_M_contigs32632_1_1).
- an electron-transfer quinone + glycolate -> an electron-transfer quinol + glyoxylate in the cytosol. glycolate dehydrogenase, encoded by (H_canaliculatus_M_contigs48579_1_1 and H_canaliculatus_M_contigs2099_1_1) or (H_canaliculatus_M_contigs40255_1_1) or (H_canaliculatus_M_contigs35484_1_1) or (H_canaliculatus_M_contigs43396_1_1) or (H_canaliculatus_M_contigs49987_1_1) or (H_canaliculatus_M_contigs24446_1_1).
- 2 an oxidized c-type cytochrome [extracellular] + an electron-transfer quinol [cytosol] -> an electron-transfer quinone [cytosol] + 2 H+ [cytosol] + 2 a reduced c-type cytochrome [extracellular]. RXN-15816, encoded by (H_canaliculatus_M_contigs62069_1_1 and H_canaliculatus_M_contigs39202_2_1) or (H_canaliculatus_M_contigs49283_1_1) or (H_canaliculatus_M_contigs28695_1_1) or (H_canaliculatus_M_contigs43075_1_1) or (H_canaliculatus_M_contigs27444_1_1) or (H_canaliculatus_M_contigs44648_1_1 and H_canaliculatus_M_contigs43075_1_1) or (H_canaliculatus_M_contigs28695_1_1 and H_canaliculatus_M_contigs27444_1_1) or (H_canaliculatus_M_contigs62946_1_1) or (H_canaliculatus_M_contigs212_1_1) or (H_canaliculatus_M_contigs21322_1_1) or (H_canaliculatus_M_contigs44648_1_1) or (H_canaliculatus_M_contigs30030_2_1) or (H_canaliculatus_M_contigs32303_1_1).
- an electron-transfer quinone + NADH + H+ -> an electron-transfer quinol + NAD+ in the cytosol. DPNH diaphorase, encoded by (H_canaliculatus_M_contigs38226_1_3 and H_canaliculatus_M_contigs27211_1_1) or (H_canaliculatus_M_contigs9948_1_3) or (H_canaliculatus_M_contigs32919_1_1 and H_canaliculatus_M_contigs44805_1_1 and H_canaliculatus_M_contigs6995_2_1 and H_canaliculatus_M_contigs3091_2_1 and H_canaliculatus_M_contigs51590_1_1) or (H_canaliculatus_M_contigs38226_1_3 and H_canaliculatus_M_contigs17669_1_1 and H_canaliculatus_M_contigs27211_1_1) or (H_canaliculatus_M_contigs17669_1_1) or (H_canaliculatus_M_contigs1424_3_1) or (H_canaliculatus_M_contigs25454_1_1) or (H_canaliculatus_M_contigs27211_1_1) or (H_canaliculatus_M_contigs18221_1_2).
- an electron-transfer quinone + NAD(P)H + H+ -> an electron-transfer quinol + NAD(P)+ in the cytosol. NADH dehydrogenase (Menaquinone 7 & cpd00418 proton), encoded by (H_canaliculatus_M_contigs39995_1_1) or (H_canaliculatus_M_contigs36522_1_1) or (H_canaliculatus_M_contigs39995_1_1 and H_canaliculatus_M_contigs6917_1_1) or (H_canaliculatus_M_contigs3860_4_1) or (H_canaliculatus_M_contigs53336_1_1).
- 3β-hydroxy-4β-methyl-5α-cholest-7-ene-4α-carboxylate + NAD(P)+ -> 4α-methyl-5α-cholest-7-en-3-one + CO2 + NAD(P)H in the cytosol. 3beta-hydroxy-4beta-methyl-5alpha-cholest-7-ene-4alpha-, encoded by (H_canaliculatus_M_contigs5466_3_1) or (H_canaliculatus_M_contigs3722_1_4) or (H_canaliculatus_M_contigs33892_1_1).
- a protein with a disulfide bond + NAD(P)H + H+ -> a protein with reduced L-cysteine residues + NAD(P)+ in the cytosol. NAD(P)H2:protein-disulfide oxidoreductase, encoded by (H_canaliculatus_M_contigs1936_1_1) or (H_canaliculatus_M_contigs36118_1_1 and H_canaliculatus_M_contigs3468_2_1) or (H_canaliculatus_M_contigs14035_1_1) or (H_canaliculatus_M_contigs2713_1_1) or (H_canaliculatus_M_contigs53277_1_1) or (H_canaliculatus_M_contigs68680_1_1) or (H_canaliculatus_M_contigs5990_1_1) or (H_canaliculatus_M_contigs4166_1_1) or (H_canaliculatus_M_contigs15686_1_1) or (H_canaliculatus_M_contigs5661_1_1) or (H_canaliculatus_M_contigs5838_1_1) or (H_canaliculatus_M_contigs59605_1_1 and H_canaliculatus_M_contigs454_2_1) or (H_canaliculatus_M_contigs22795_1_1) or (H_canaliculatus_M_contigs6776_1_1) or (H_canaliculatus_M_contigs36118_1_1) or (H_canaliculatus_M_contigs35504_2_1) or (H_canaliculatus_M_contigs6247_2_1 and H_canaliculatus_M_contigs53862_1_1) or (H_canaliculatus_M_contigs9654_1_1) or (H_canaliculatus_M_contigs6387_1_1) or (H_canaliculatus_M_contigs2768_2_1) or (H_canaliculatus_M_contigs454_2_1).
- L-aspartate + H2O + NAD(P)+ -> oxaloacetate + ammonium + NAD(P)H + H+ in the cytosol. L-aspartate:NAD+ oxidoreductase (deaminating), encoded by H_canaliculatus_M_contigs9048_1_1.
- D-glyceraldehyde 3-phosphate + phosphate + NAD(P)+ <-> 3-phospho-D-glyceroyl phosphate + NAD(P)H + H+ in the cytosol. glyceraldehyde-3-phosphate dehydrogenase (NAD(P)+) (phosphorylating), encoded by (H_canaliculatus_M_contigs529_3_2) or (H_canaliculatus_M_contigs12726_1_1) or (H_canaliculatus_M_contigs36770_1_1) or (H_canaliculatus_M_contigs47280_1_1).
- indan-1-one + NAD(P)H + H+ -> 1-indanol + NAD(P)+ in the cytosol. indanol dehydrogenase, encoded by H_canaliculatus_M_contigs15005_2_1.
- shikimate + NAD(P)+ -> 3-dehydroshikimate + NAD(P)H + H+ in the cytosol. shikimate:NAD+ 3-oxidoreductase, encoded by H_canaliculatus_M_contigs40079_1_1 and H_canaliculatus_M_contigs10706_3_1.
- H+ + nitrate + NAD(P)H -> nitrite + H2O + NAD(P)+ in the cytosol. NADH:nitrate oxidoreductase, encoded by (H_canaliculatus_M_contigs19597_1_2 and H_canaliculatus_M_contigs12948_1_2) or (H_canaliculatus_M_contigs3616_3_1) or (H_canaliculatus_M_contigs12948_1_2) or (H_canaliculatus_M_contigs33515_1_1) or (H_canaliculatus_M_contigs31159_1_1) or (H_canaliculatus_M_contigs19597_1_2) or (H_canaliculatus_M_contigs19597_1_2 and H_canaliculatus_M_contigs12948_1_2 and H_canaliculatus_M_contigs33515_1_1) or (H_canaliculatus_M_contigs44998_1_1).
- D-glucopyranose 6-phosphate + NAD(P)+ -> 6-phospho D-glucono-1,5-lactone + NAD(P)H + H+ in the cytosol. RXN-14819, encoded by (H_canaliculatus_M_contigs5220_1_1) or (H_canaliculatus_M_contigs3982_1_1) or (H_canaliculatus_M_contigs5449_1_1) or (H_canaliculatus_M_contigs12427_1_1) or (H_canaliculatus_M_contigs2299_1_1) or (H_canaliculatus_M_contigs21116_1_1 and H_canaliculatus_M_contigs5449_1_1) or (H_canaliculatus_M_contigs12427_1_1 and H_canaliculatus_M_contigs5220_1_1) or (H_canaliculatus_M_contigs2299_1_1 and H_canaliculatus_M_contigs3982_1_1) or (H_canaliculatus_M_contigs17229_1_1) or (H_canaliculatus_M_contigs21116_1_1) or (H_canaliculatus_M_contigs12427_1_1 and H_canaliculatus_M_contigs5220_1_1 and H_canaliculatus_M_contigs17229_1_1).
- 2 nitric oxide + 2 dioxygen + NAD(P)H -> H+ + 2 nitrate + NAD(P)+ in the cytosol. nitric oxide dioxygenase, encoded by (H_canaliculatus_M_contigs11581_1_1 and H_canaliculatus_M_contigs1010_2_1) or (H_canaliculatus_M_contigs49168_1_1) or (H_canaliculatus_M_contigs1010_2_1) or (H_canaliculatus_M_contigs11581_1_1) or (H_canaliculatus_M_contigs38487_1_1 and H_canaliculatus_M_contigs49168_1_1) or (H_canaliculatus_M_contigs64611_2_1) or (H_canaliculatus_M_contigs5841_3_1) or (H_canaliculatus_M_contigs30038_1_1) or (H_canaliculatus_M_contigs38487_1_1) or (H_canaliculatus_M_contigs22069_1_1).
- NAD(P)H + H+ + dioxygen -> NAD(P)+ + hydrogen peroxide in the cytosol. NAD(P)H oxidase H2O2-forming, encoded by (H_canaliculatus_M_contigs16462_1_1 and H_canaliculatus_M_contigs48265_1_1) or (H_canaliculatus_M_contigs16462_1_1) or (H_canaliculatus_M_contigs7416_1_1 and H_canaliculatus_M_contigs36779_1_1) or (H_canaliculatus_M_contigs3616_3_1) or (H_canaliculatus_M_contigs3136_2_2) or (H_canaliculatus_M_contigs9109_1_1 and H_canaliculatus_M_contigs29999_1_3 and H_canaliculatus_M_contigs33903_1_1) or (H_canaliculatus_M_contigs29999_1_3 and H_canaliculatus_M_contigs33903_1_1) or (H_canaliculatus_M_contigs48265_1_1) or (H_canaliculatus_M_contigs9109_1_1) or (H_canaliculatus_M_contigs17487_1_3) or (H_canaliculatus_M_contigs36489_1_1) or (H_canaliculatus_M_contigs17934_1_3) or (H_canaliculatus_M_contigs63792_1_1) or (H_canaliculatus_M_contigs7416_1_1) or (H_canaliculatus_M_contigs61847_2_1) or (H_canaliculatus_M_contigs44035_1_1) or (H_canaliculatus_M_contigs3136_2_2 and H_canaliculatus_M_contigs17487_1_3) or (H_canaliculatus_M_contigs7416_1_1 and H_canaliculatus_M_contigs36779_1_1 and H_canaliculatus_M_contigs44035_1_1) or (H_canaliculatus_M_contigs66630_1_1 and H_canaliculatus_M_contigs52479_1_1) or (H_canaliculatus_M_contigs9109_1_1 and H_canaliculatus_M_contigs29999_1_3 and H_canaliculatus_M_contigs33903_1_1 and H_canaliculatus_M_contigs63792_1_1) or (H_canaliculatus_M_contigs2079_1_1) or (H_canaliculatus_M_contigs33903_1_1) or (H_canaliculatus_M_contigs66630_1_1) or (H_canaliculatus_M_contigs60119_1_1).
- riboflavin + NAD(P)H + 2 H+ -> reduced riboflavin + NAD(P)+ in the cytosol. riboflavin reductase (NADPH), encoded by (H_canaliculatus_M_contigs25907_1_1 and H_canaliculatus_M_contigs12003_4_1) or (H_canaliculatus_M_contigs6076_2_1) or (H_canaliculatus_M_contigs31620_1_1).
- H+ + a uracil16 in tRNA + NAD(P)H -> a 5,6-dihydrouracil16 in tRNA + NAD(P)+ in the cytosol. Dus1p, encoded by (H_canaliculatus_M_contigs21118_1_1) or (H_canaliculatus_M_contigs8890_1_1 and H_canaliculatus_M_contigs14315_1_1) or (H_canaliculatus_M_contigs4049_1_1) or (H_canaliculatus_M_contigs16506_1_1) or (H_canaliculatus_M_contigs1291_1_1) or (H_canaliculatus_M_contigs765_3_1) or (H_canaliculatus_M_contigs14315_1_1) or (H_canaliculatus_M_contigs1737_1_1) or (H_canaliculatus_M_contigs16506_1_1 and H_canaliculatus_M_contigs32697_1_2) or (H_canaliculatus_M_contigs8890_1_1) or (H_canaliculatus_M_contigs16506_1_1 and H_canaliculatus_M_contigs1737_1_1 and H_canaliculatus_M_contigs32697_1_2).
- a uracil17 in tRNA + NAD(P)H + H+ -> a 5,6-dihydrouracil17 in tRNA + NAD(P)+ in the cytosol. Dus1p, encoded by (H_canaliculatus_M_contigs8890_1_1 and H_canaliculatus_M_contigs14315_1_1) or (H_canaliculatus_M_contigs4049_1_1) or (H_canaliculatus_M_contigs1737_1_1) or (H_canaliculatus_M_contigs21118_1_1) or (H_canaliculatus_M_contigs16506_1_1 and H_canaliculatus_M_contigs32697_1_2) or (H_canaliculatus_M_contigs765_3_1) or (H_canaliculatus_M_contigs1291_1_1) or (H_canaliculatus_M_contigs8890_1_1) or (H_canaliculatus_M_contigs16506_1_1) or (H_canaliculatus_M_contigs16506_1_1 and H_canaliculatus_M_contigs1737_1_1 and H_canaliculatus_M_contigs32697_1_2) or (H_canaliculatus_M_contigs14315_1_1).
- a uracil20 in tRNA + NAD(P)H + H+ -> a 5,6-dihydrouracil20 in tRNA + NAD(P)+ in the cytosol. Dus2p, encoded by (H_canaliculatus_M_contigs1757_2_1) or (H_canaliculatus_M_contigs1291_1_1) or (H_canaliculatus_M_contigs21118_1_1) or (H_canaliculatus_M_contigs50602_1_2).
- a uracil47 in tRNA + NAD(P)H + H+ -> a 5,6-dihydrouracil47 in tRNA + NAD(P)+ in the cytosol. Dus3p, encoded by (H_canaliculatus_M_contigs27088_1_1) or (H_canaliculatus_M_contigs24047_1_1 and H_canaliculatus_M_contigs12206_1_1) or (H_canaliculatus_M_contigs19950_1_1) or (H_canaliculatus_M_contigs5499_2_1) or (H_canaliculatus_M_contigs3073_1_1) or (H_canaliculatus_M_contigs24047_2_1) or (H_canaliculatus_M_contigs3073_1_1 and H_canaliculatus_M_contigs22013_1_1 and H_canaliculatus_M_contigs5499_2_1) or (H_canaliculatus_M_contigs3073_1_1 and H_canaliculatus_M_contigs5499_2_1) or (H_canaliculatus_M_contigs24047_1_1 and H_canaliculatus_M_contigs24047_2_1 and H_canaliculatus_M_contigs12206_1_1 and H_canaliculatus_M_contigs19950_1_1) or (H_canaliculatus_M_contigs24047_2_1 and H_canaliculatus_M_contigs19950_1_1).
- a uracil20a in tRNA + NAD(P)H + H+ -> a 5,6-dihydrouracil20a in tRNA + NAD(P)+ in the cytosol. Dus4p, encoded by H_canaliculatus_M_contigs8890_1_1 and H_canaliculatus_M_contigs14315_1_1.
- a uracil20b in tRNA + NAD(P)H + H+ -> a 5,6-dihydrouracil20b in tRNA + NAD(P)+ in the cytosol. Dus4p, encoded by H_canaliculatus_M_contigs8890_1_1 and H_canaliculatus_M_contigs14315_1_1.
- 2 (2E,6E)-farnesyl diphosphate + NAD(P)H + H+ -> squalene + 2 diphosphate + NAD(P)+ in the cytosol. Squalene synthase, encoded by (H_canaliculatus_M_contigs64_1_2 and H_canaliculatus_M_contigs17940_1_1 and H_canaliculatus_M_contigs2653_4_1) or (H_canaliculatus_M_contigs17940_1_1 and H_canaliculatus_M_contigs2653_4_1) or (H_canaliculatus_M_contigs26600_1_2) or (H_canaliculatus_M_contigs55222_1_1) or (H_canaliculatus_M_contigs55222_1_1 and H_canaliculatus_M_contigs26600_1_2 and H_canaliculatus_M_contigs47868_1_1).
- aurachin C + dioxygen + NAD(P)H + H+ -> 4-hydroxy-2-methyl-3-oxo-4-farnesyl-3,4-dihydroquinoline-1-oxide + NAD(P)+ + H2O in the cytosol. RXN-17335, encoded by (H_canaliculatus_M_contigs3565_1_1 and H_canaliculatus_M_contigs1023_1_1) or (H_canaliculatus_M_contigs11920_1_1) or (H_canaliculatus_M_contigs14522_2_1) or (H_canaliculatus_M_contigs34168_1_1).
- biliverdin-IX β + NAD(P)H + H+ -> bilirubin-IX β + NAD(P)+ in the cytosol. RXN-18345, encoded by H_canaliculatus_M_contigs25907_1_1 and H_canaliculatus_M_contigs12003_4_1.
- glyoxal + NAD(P)H + H+ -> glycolaldehyde + NAD(P)+ in the cytosol. RXN-19387, encoded by H_canaliculatus_M_contigs46957_1_1.
- 4-hydroxy-L-threonine <-> glycine + glycolaldehyde in the cytosol. 4-hydroxy-L-threonine aldolase, encoded by (H_canaliculatus_M_contigs39_2_1) or (H_canaliculatus_M_contigs7251_1_1) or (H_canaliculatus_M_contigs39_2_1 and H_canaliculatus_M_contigs7251_1_1).
- 3 S-adenosyl-L-methionine + glycine -> 3 S-adenosyl-L-homocysteine + glycine betaine + 3 H+ in the cytosol. S-adenosyl-L-methionine:glycine N-methyltransferase [betaine-forming], encoded by (H_canaliculatus_M_contigs67924_1_1) or (H_canaliculatus_M_contigs3621_1_3) or (H_canaliculatus_M_contigs37914_1_1).
- glycine + γ-L-glutamyl-D-alanine + ATP -> norophthalmate + ADP + phosphate + H+ in the cytosol. RXN-20407, encoded by (H_canaliculatus_M_contigs60249_1_1) or (H_canaliculatus_M_contigs149_3_1) or (H_canaliculatus_M_contigs71623_1_1).
- (3R,5S)-3-hydroxy-1-pyrroline-5-carboxylate + 2 H+ + NAD(P)H -> trans-4-hydroxy-L-proline + NAD(P)+ in the cytosol. RXN66-546, encoded by (H_canaliculatus_M_contigs4371_1_1 and H_canaliculatus_M_contigs2787_1_1) or (H_canaliculatus_M_contigs50827_1_1 and H_canaliculatus_M_contigs40465_1_1) or (H_canaliculatus_M_contigs4371_1_1) or (H_canaliculatus_M_contigs40465_1_1) or (H_canaliculatus_M_contigs47146_1_1) or (H_canaliculatus_M_contigs50827_1_1) or (H_canaliculatus_M_contigs50827_1_1 and H_canaliculatus_M_contigs59126_1_1 and H_canaliculatus_M_contigs40465_1_1 and H_canaliculatus_M_contigs41853_1_1) or (H_canaliculatus_M_contigs40585_1_1) or (H_canaliculatus_M_contigs41772_1_1 and H_canaliculatus_M_contigs10423_1_1).
- D-tartrate <-> H2O + oxaloacetate in the cytosol. (S,S)-tartrate hydro-lyase, encoded by H_canaliculatus_M_contigs27085_1_1.
- (R)-2-hydroxyglutarate + oxaloacetate <-> 2-oxoglutarate + (R)-malate in the cytosol. RXN-18433, encoded by (H_canaliculatus_M_contigs45561_1_1 and H_canaliculatus_M_contigs20035_1_1 and H_canaliculatus_M_contigs49795_1_1) or (H_canaliculatus_M_contigs17455_1_1).
- phytanoyl-CoA + 2-oxoglutarate + dioxygen -> 2-hydroxyphytanoyl-CoA + succinate + CO2 in the cytosol. phytanoyl-CoA, 2-oxoglutarate:oxygen oxidoreductase, encoded by H_canaliculatus_M_contigs6361_2_1.
- (S)-2-hydroxyglutarate + an oxidized electron carrier <-> 2-oxoglutarate + a reduced two electron carrier in the cytosol. 2-hydroxyglutarate dehydrogenase, encoded by (H_canaliculatus_M_contigs45561_1_1 and H_canaliculatus_M_contigs20035_1_1 and H_canaliculatus_M_contigs49795_1_1) or (H_canaliculatus_M_contigs17455_1_1) or (H_canaliculatus_M_contigs20035_1_1).
- (S)-3-hydroxybutanoate + 2-oxoglutarate <-> (R)-2-hydroxyglutarate + acetoacetate in the cytosol. (S)-3-Hydroxybutanoate:2-oxoglutarate oxidoreductase, encoded by H_canaliculatus_M_contigs40404_1_1.
- (R)-2-hydroxyglutarate + pyruvate <-> 2-oxoglutarate + (R)-lactate in the cytosol. RXN-18432, encoded by (H_canaliculatus_M_contigs45561_1_1 and H_canaliculatus_M_contigs20035_1_1 and H_canaliculatus_M_contigs49795_1_1) or (H_canaliculatus_M_contigs17455_1_1).
- a [hypoxia inducible factor (HIF) α subunit]-L-proline + 2-oxoglutarate + dioxygen -> a [hypoxia inducible factor (HIF) α subunit]-trans 4-hyroxy-L-proline + succinate + CO2 in the cytosol. collagen proline hydroxylase, encoded by (H_canaliculatus_M_contigs38064_1_1 and H_canaliculatus_M_contigs21007_1_1) or (H_canaliculatus_M_contigs591_2_1).
- a [hypoxia inducible factor (HIF) α subunit]-L-asparagine + 2-oxoglutarate + dioxygen -> a [hypoxia inducible factor (HIF) α subunit]-(3S)-hydroxy-L-asparagine + succinate + CO2 in the cytosol. HIF hydroxylase, encoded by (H_canaliculatus_M_contigs18191_1_1) or (H_canaliculatus_M_contigs5969_2_1) or (H_canaliculatus_M_contigs382_1_1) or (H_canaliculatus_M_contigs2869_1_1) or (H_canaliculatus_M_contigs40673_1_1).
- a methylated nucleobase within DNA + dioxygen + 2-oxoglutarate -> a nucleobase within DNA + CO2 + formaldehyde + succinate in the cytosol. oxidative DNA demethylase, encoded by (H_canaliculatus_M_contigs49560_1_1 and H_canaliculatus_M_contigs41748_1_1 and H_canaliculatus_M_contigs65253_1_1) or (H_canaliculatus_M_contigs52062_1_1) or (H_canaliculatus_M_contigs18291_1_2) or (H_canaliculatus_M_contigs24459_1_1 and H_canaliculatus_M_contigs17122_1_1) or (H_canaliculatus_M_contigs18857_1_1) or (H_canaliculatus_M_contigs41852_1_1) or (H_canaliculatus_M_contigs17122_1_1) or (H_canaliculatus_M_contigs24491_1_1) or (H_canaliculatus_M_contigs18857_1_1 and H_canaliculatus_M_contigs18291_1_2) or (H_canaliculatus_M_contigs38545_1_1 and H_canaliculatus_M_contigs15244_1_1 and H_canaliculatus_M_contigs40394_1_1 and H_canaliculatus_M_contigs37502_1_1 and H_canaliculatus_M_contigs3754_1_5 and H_canaliculatus_M_contigs44528_1_1 and H_canaliculatus_M_contigs59172_1_1 and H_canaliculatus_M_contigs20977_1_1) or (H_canaliculatus_M_contigs61778_1_1) or (H_canaliculatus_M_contigs24491_1_1 and H_canaliculatus_M_contigs61778_1_1 and H_canaliculatus_M_contigs56171_1_1) or (H_canaliculatus_M_contigs28571_1_2) or (H_canaliculatus_M_contigs36529_2_1) or (H_canaliculatus_M_contigs41748_1_1 and H_canaliculatus_M_contigs49560_1_1 and H_canaliculatus_M_contigs65253_1_1 and H_canaliculatus_M_contigs28571_1_2 and H_canaliculatus_M_contigs71715_1_1) or (H_canaliculatus_M_contigs18857_1_1 and H_canaliculatus_M_contigs10839_1_1 and H_canaliculatus_M_contigs18291_1_2) or (H_canaliculatus_M_contigs28571_1_2 and H_canaliculatus_M_contigs49560_1_1 and H_canaliculatus_M_contigs41748_1_1 and H_canaliculatus_M_contigs65253_1_1).
- a [histone H3] N6,N6-dimethyl-L-lysine-36 + 2 2-oxoglutarate + 2 dioxygen -> a [histone H3]-L-lysine-36 + 2 succinate + 2 formaldehyde + 2 CO2 in the cytosol. [histone-H3]-lysine-36 demethylase, encoded by (H_canaliculatus_M_contigs24811_2_1) or (H_canaliculatus_M_contigs37044_1_1) or (H_canaliculatus_M_contigs21771_1_1) or (H_canaliculatus_M_contigs4474_1_1) or (H_canaliculatus_M_contigs2869_1_1) or (H_canaliculatus_M_contigs7802_1_1 and H_canaliculatus_M_contigs37044_1_1) or (H_canaliculatus_M_contigs77938_1_1) or (H_canaliculatus_M_contigs1481_2_1) or (H_canaliculatus_M_contigs7654_2_1) or (H_canaliculatus_M_contigs19636_1_2) or (H_canaliculatus_M_contigs31274_1_1 and H_canaliculatus_M_contigs51564_1_1 and H_canaliculatus_M_contigs62405_1_1 and H_canaliculatus_M_contigs32610_1_1) or (H_canaliculatus_M_contigs23418_1_1) or (H_canaliculatus_M_contigs5969_2_1) or (H_canaliculatus_M_contigs34722_1_1) or (H_canaliculatus_M_contigs2516_1_1) or (H_canaliculatus_M_contigs51564_1_1) or (H_canaliculatus_M_contigs33020_1_1) or (H_canaliculatus_M_contigs7654_2_1 and H_canaliculatus_M_contigs2516_1_1) or (H_canaliculatus_M_contigs31274_1_1 and H_canaliculatus_M_contigs51564_1_1 and H_canaliculatus_M_contigs62405_1_1) or (H_canaliculatus_M_contigs14457_1_1) or (H_canaliculatus_M_contigs55977_1_1 and H_canaliculatus_M_contigs35908_1_1) or (H_canaliculatus_M_contigs382_1_1) or (H_canaliculatus_M_contigs21771_1_1 and H_canaliculatus_M_contigs39079_1_1) or (H_canaliculatus_M_contigs33020_1_1 and H_canaliculatus_M_contigs19636_1_2) or (H_canaliculatus_M_contigs746_1_1) or (H_canaliculatus_M_contigs34722_1_1 and H_canaliculatus_M_contigs61931_1_1) or (H_canaliculatus_M_contigs31274_1_1 and H_canaliculatus_M_contigs62405_1_1) or (H_canaliculatus_M_contigs7802_1_1) or (H_canaliculatus_M_contigs18191_1_1) or (H_canaliculatus_M_contigs2869_1_1 and H_canaliculatus_M_contigs382_1_1) or (H_canaliculatus_M_contigs66497_1_1) or (H_canaliculatus_M_contigs52168_1_1).
- 3 S-adenosyl-L-methionine + a [histone H3]-L-lysine-36 -> 3 H+ + 3 S-adenosyl-L-homocysteine + a [histone H3] N6,N6,N6-trimethyl-L-lysine-36 in the cytosol. RXN-20619, encoded by (H_canaliculatus_M_contigs3435_1_1) or (H_canaliculatus_M_contigs37069_1_1) or (H_canaliculatus_M_contigs12823_1_1) or (H_canaliculatus_M_contigs5278_1_1) or (H_canaliculatus_M_contigs10460_1_1) or (H_canaliculatus_M_contigs31304_1_1) or (H_canaliculatus_M_contigs3717_1_1) or (H_canaliculatus_M_contigs1763_6_1 and H_canaliculatus_M_contigs699_1_1) or (H_canaliculatus_M_contigs46993_1_1) or (H_canaliculatus_M_contigs23690_2_1) or (H_canaliculatus_M_contigs1802_3_1) or (H_canaliculatus_M_contigs74285_1_1) or (H_canaliculatus_M_contigs25158_1_1) or (H_canaliculatus_M_contigs38838_1_1 and H_canaliculatus_M_contigs9704_1_1) or (H_canaliculatus_M_contigs17549_1_2) or (H_canaliculatus_M_contigs19237_1_1) or (H_canaliculatus_M_contigs31531_1_1) or (H_canaliculatus_M_contigs49032_1_1) or (H_canaliculatus_M_contigs6736_1_1) or (H_canaliculatus_M_contigs28584_1_1) or (H_canaliculatus_M_contigs30641_1_1) or (H_canaliculatus_M_contigs14515_1_1) or (H_canaliculatus_M_contigs38838_1_1) or (H_canaliculatus_M_contigs26936_1_1) or (H_canaliculatus_M_contigs41919_1_1) or (H_canaliculatus_M_contigs1763_6_1) or (H_canaliculatus_M_contigs12371_1_1) or (H_canaliculatus_M_contigs20660_1_1 and H_canaliculatus_M_contigs1802_3_1) or (H_canaliculatus_M_contigs2299_3_1 and H_canaliculatus_M_contigs18486_1_1 and H_canaliculatus_M_contigs37069_1_1 and H_canaliculatus_M_contigs37069_2_1) or (H_canaliculatus_M_contigs17549_1_2 and H_canaliculatus_M_contigs58986_1_2) or (H_canaliculatus_M_contigs17381_1_1) or (H_canaliculatus_M_contigs25547_2_1) or (H_canaliculatus_M_contigs35845_1_1) or (H_canaliculatus_M_contigs37065_1_1) or (H_canaliculatus_M_contigs25547_2_1 and H_canaliculatus_M_contigs18211_1_1 and H_canaliculatus_M_contigs31531_1_1) or (H_canaliculatus_M_contigs40011_1_1 and H_canaliculatus_M_contigs34566_1_1 and H_canaliculatus_M_contigs12909_1_1 and H_canaliculatus_M_contigs47177_1_1 and H_canaliculatus_M_contigs43273_1_1 and H_canaliculatus_M_contigs41919_1_1 and H_canaliculatus_M_contigs66827_1_1) or (H_canaliculatus_M_contigs3671_1_1 and H_canaliculatus_M_contigs19237_1_1) or (H_canaliculatus_M_contigs20624_1_1) or (H_canaliculatus_M_contigs19157_1_1) or (H_canaliculatus_M_contigs29188_1_1 and H_canaliculatus_M_contigs48445_1_1) or (H_canaliculatus_M_contigs11592_1_1 and H_canaliculatus_M_contigs3717_1_1) or (H_canaliculatus_M_contigs41887_1_1 and H_canaliculatus_M_contigs16079_1_1) or (H_canaliculatus_M_contigs11948_1_1 and H_canaliculatus_M_contigs42808_1_1 and H_canaliculatus_M_contigs14515_1_1 and H_canaliculatus_M_contigs28048_1_1 and H_canaliculatus_M_contigs25705_1_1 and H_canaliculatus_M_contigs35396_1_1 and H_canaliculatus_M_contigs30641_1_1) or (H_canaliculatus_M_contigs35845_1_1 and H_canaliculatus_M_contigs16361_1_1) or (H_canaliculatus_M_contigs45168_1_1) or (H_canaliculatus_M_contigs16237_1_1) or (H_canaliculatus_M_contigs761_2_1) or (H_canaliculatus_M_contigs35396_1_1 and H_canaliculatus_M_contigs30641_1_1) or (H_canaliculatus_M_contigs9704_1_1) or (H_canaliculatus_M_contigs6173_1_1) or (H_canaliculatus_M_contigs46291_1_1) or (H_canaliculatus_M_contigs40011_1_1) or (H_canaliculatus_M_contigs19580_1_1) or (H_canaliculatus_M_contigs52097_2_1) or (H_canaliculatus_M_contigs16079_1_1) or (H_canaliculatus_M_contigs12909_1_1 and H_canaliculatus_M_contigs47177_1_1) or (H_canaliculatus_M_contigs11592_1_1) or (H_canaliculatus_M_contigs599_4_1) or (H_canaliculatus_M_contigs14641_3_1 and H_canaliculatus_M_contigs59844_1_1) or (H_canaliculatus_M_contigs18211_1_1) or (H_canaliculatus_M_contigs23545_1_1) or (H_canaliculatus_M_contigs1648_1_1) or (H_canaliculatus_M_contigs18486_1_1 and H_canaliculatus_M_contigs37069_1_1 and H_canaliculatus_M_contigs37069_2_1) or (H_canaliculatus_M_contigs47177_1_1) or (H_canaliculatus_M_contigs6736_1_1 and H_canaliculatus_M_contigs6736_2_1) or (H_canaliculatus_M_contigs37146_1_1 and H_canaliculatus_M_contigs28584_1_1) or (H_canaliculatus_M_contigs2299_3_1) or (H_canaliculatus_M_contigs6867_1_1) or (H_canaliculatus_M_contigs12371_2_1) or (H_canaliculatus_M_contigs275_1_1) or (H_canaliculatus_M_contigs40495_1_1) or (H_canaliculatus_M_contigs40011_1_1 and H_canaliculatus_M_contigs43273_1_1 and H_canaliculatus_M_contigs34566_1_1) or (H_canaliculatus_M_contigs18486_1_1 and H_canaliculatus_M_contigs37069_2_1) or (H_canaliculatus_M_contigs25705_1_1) or (H_canaliculatus_M_contigs41887_1_1) or (H_canaliculatus_M_contigs48445_1_1) or (H_canaliculatus_M_contigs16361_1_1) or (H_canaliculatus_M_contigs10722_2_1) or (H_canaliculatus_M_contigs40011_1_1 and H_canaliculatus_M_contigs34566_1_1) or (H_canaliculatus_M_contigs31754_1_1) or (H_canaliculatus_M_contigs12909_1_1) or (H_canaliculatus_M_contigs27268_1_1) or (H_canaliculatus_M_contigs19205_1_1) or (H_canaliculatus_M_contigs57496_1_1) or (H_canaliculatus_M_contigs37069_2_1) or (H_canaliculatus_M_contigs9633_1_1) or (H_canaliculatus_M_contigs41193_1_1) or (H_canaliculatus_M_contigs23690_1_1) or (H_canaliculatus_M_contigs72977_1_1) or (H_canaliculatus_M_contigs37146_1_1) or (H_canaliculatus_M_contigs3671_1_1) or (H_canaliculatus_M_contigs27268_1_1 and H_canaliculatus_M_contigs46291_1_1 and H_canaliculatus_M_contigs52097_2_1) or (H_canaliculatus_M_contigs10650_2_1 and H_canaliculatus_M_contigs39309_1_1) or (H_canaliculatus_M_contigs11563_1_1) or (H_canaliculatus_M_contigs29188_1_1) or (H_canaliculatus_M_contigs30470_1_1) or (H_canaliculatus_M_contigs58986_1_2) or (H_canaliculatus_M_contigs17089_1_1) or (H_canaliculatus_M_contigs25547_2_1 and H_canaliculatus_M_contigs18211_1_1) or (H_canaliculatus_M_contigs42808_1_1 and H_canaliculatus_M_contigs35396_1_1 and H_canaliculatus_M_contigs30641_1_1) or (H_canaliculatus_M_contigs63108_1_1 and H_canaliculatus_M_contigs54613_2_1) or (H_canaliculatus_M_contigs31754_1_1 and H_canaliculatus_M_contigs17381_1_1) or (H_canaliculatus_M_contigs23380_2_1) or (H_canaliculatus_M_contigs10044_1_1) or (H_canaliculatus_M_contigs2854_1_1 and H_canaliculatus_M_contigs29568_1_1) or (H_canaliculatus_M_contigs24051_1_1) or (H_canaliculatus_M_contigs49657_1_1 and H_canaliculatus_M_contigs16119_1_1 and H_canaliculatus_M_contigs42735_1_1) or (H_canaliculatus_M_contigs23071_1_1 and H_canaliculatus_M_contigs2500_1_1) or (H_canaliculatus_M_contigs13675_1_1) or (H_canaliculatus_M_contigs21286_1_1) or (H_canaliculatus_M_contigs13956_1_1 and H_canaliculatus_M_contigs5278_1_1) or (H_canaliculatus_M_contigs33895_1_1) or (H_canaliculatus_M_contigs11948_1_1) or (H_canaliculatus_M_contigs37146_1_1 and H_canaliculatus_M_contigs28584_1_1 and H_canaliculatus_M_contigs14903_1_1) or (H_canaliculatus_M_contigs42808_1_1) or (H_canaliculatus_M_contigs72065_1_1) or (H_canaliculatus_M_contigs30550_2_1) or (H_canaliculatus_M_contigs5346_4_1) or (H_canaliculatus_M_contigs33993_1_1).
- 2-oxoglutarate + 4-hydroxybutanoate -> succinate semialdehyde + (R)-2-hydroxyglutarate in the cytosol. RXN-14300, encoded by H_canaliculatus_M_contigs40404_1_1.
- 7-[(3S)-(3-amino-3-carboxypropyl)]-wyosine37 in tRNAPhe + 2-oxoglutarate + dioxygen -> 7-(2-hydroxy-3-amino-3-carboxypropyl)-wyosine37 in tRNAPhe + succinate + CO2 in the cytosol. RXN-14538, encoded by (H_canaliculatus_M_contigs66002_1_1) or (H_canaliculatus_M_contigs32876_1_1).
- S-adenosyl-L-methionine + 7-(2-hydroxy-3-amino-3-carboxypropyl)-wyosine37 in tRNAPhe -> 7-[4-methoxy-(2-hydroxy-3-amino-3-carboxypropyl)]-wyosine37 in tRNAPhe + S-adenosyl-L-homocysteine in the cytosol. RXN-14539, encoded by (H_canaliculatus_M_contigs66002_1_1) or (H_canaliculatus_M_contigs32876_1_1).
- S-adenosyl-L-methionine + 7-[4-methoxy-(2-hydroxy-3-amino-3-carboxypropyl)]-wyosine37 in tRNAPhe + CO2 -> 2-hydroxy-wybutosine37 in tRNAPhe + S-adenosyl-L-homocysteine + 2 H+ in the cytosol. RXN-14540, encoded by (H_canaliculatus_M_contigs66002_1_1) or (H_canaliculatus_M_contigs32876_1_1).
- (S)-2-hydroxyglutarate + NAD+ <-> 2-oxoglutarate + NADH + H+ in the cytosol. (S)-alpha-hydroxyglutarate dehydrogenase, encoded by (H_canaliculatus_M_contigs16145_1_1 and H_canaliculatus_M_contigs3728_1_1 and H_canaliculatus_M_contigs43856_1_1) or (H_canaliculatus_M_contigs16145_1_1) or (H_canaliculatus_M_contigs63891_1_1) or (H_canaliculatus_M_contigs346_1_1) or (H_canaliculatus_M_contigs63060_1_1 and H_canaliculatus_M_contigs62331_1_1) or (H_canaliculatus_M_contigs3728_1_1 and H_canaliculatus_M_contigs43856_1_1) or (H_canaliculatus_M_contigs62331_1_1) or (H_canaliculatus_M_contigs63891_1_1 and H_canaliculatus_M_contigs62331_1_1 and H_canaliculatus_M_contigs48316_1_1 and H_canaliculatus_M_contigs63060_1_1) or (H_canaliculatus_M_contigs33056_1_1) or (H_canaliculatus_M_contigs25999_1_1) or (H_canaliculatus_M_contigs3728_1_1) or (H_canaliculatus_M_contigs2123_2_1) or (H_canaliculatus_M_contigs63891_1_1 and H_canaliculatus_M_contigs48316_1_1) or (H_canaliculatus_M_contigs21934_2_1 and H_canaliculatus_M_contigs21934_1_1) or (H_canaliculatus_M_contigs65879_2_1) or (H_canaliculatus_M_contigs21934_2_1 and H_canaliculatus_M_contigs63667_1_1 and H_canaliculatus_M_contigs65879_2_1 and H_canaliculatus_M_contigs54189_1_1 and H_canaliculatus_M_contigs21934_1_1 and H_canaliculatus_M_contigs25999_1_1 and H_canaliculatus_M_contigs33056_1_1) or (H_canaliculatus_M_contigs21934_1_1) or (H_canaliculatus_M_contigs21934_2_1) or (H_canaliculatus_M_contigs63667_1_1).
- an N1-methyladenine in DNA + 2-oxoglutarate + dioxygen -> an adenine in DNA + CO2 + formaldehyde + succinate in the cytosol. oxidative DNA demethylase, encoded by (H_canaliculatus_M_contigs17122_1_1) or (H_canaliculatus_M_contigs18857_1_1 and H_canaliculatus_M_contigs18291_1_2) or (H_canaliculatus_M_contigs49560_1_1 and H_canaliculatus_M_contigs41748_1_1 and H_canaliculatus_M_contigs65253_1_1) or (H_canaliculatus_M_contigs18857_1_1) or (H_canaliculatus_M_contigs61778_1_1) or (H_canaliculatus_M_contigs41852_1_1) or (H_canaliculatus_M_contigs52062_1_1) or (H_canaliculatus_M_contigs18291_1_2) or (H_canaliculatus_M_contigs24491_1_1 and H_canaliculatus_M_contigs61778_1_1 and H_canaliculatus_M_contigs56171_1_1) or (H_canaliculatus_M_contigs24459_1_1 and H_canaliculatus_M_contigs17122_1_1) or (H_canaliculatus_M_contigs36529_2_1) or (H_canaliculatus_M_contigs28571_1_2) or (H_canaliculatus_M_contigs18857_1_1 and H_canaliculatus_M_contigs10839_1_1 and H_canaliculatus_M_contigs18291_1_2) or (H_canaliculatus_M_contigs24491_1_1) or (H_canaliculatus_M_contigs41748_1_1 and H_canaliculatus_M_contigs49560_1_1 and H_canaliculatus_M_contigs65253_1_1 and H_canaliculatus_M_contigs28571_1_2 and H_canaliculatus_M_contigs71715_1_1) or (H_canaliculatus_M_contigs28571_1_2 and H_canaliculatus_M_contigs49560_1_1 and H_canaliculatus_M_contigs41748_1_1 and H_canaliculatus_M_contigs65253_1_1) or (H_canaliculatus_M_contigs38545_1_1 and H_canaliculatus_M_contigs15244_1_1 and H_canaliculatus_M_contigs40394_1_1 and H_canaliculatus_M_contigs37502_1_1 and H_canaliculatus_M_contigs3754_1_5 and H_canaliculatus_M_contigs44528_1_1 and H_canaliculatus_M_contigs59172_1_1 and H_canaliculatus_M_contigs20977_1_1).
- S-adenosyl-L-methionine + an adenine in DNA -> S-adenosyl-L-homocysteine + an N6-methyladenine in DNA + H+ in the cytosol. modification methylase, encoded by H_canaliculatus_M_contigs64137_1_1.
- an N3-methylcytosine in DNA + 2-oxoglutarate + dioxygen -> a cytosine in DNA + CO2 + formaldehyde + succinate + H+ in the cytosol. oxidative DNA demethylase, encoded by (H_canaliculatus_M_contigs24491_1_1 and H_canaliculatus_M_contigs61778_1_1 and H_canaliculatus_M_contigs56171_1_1) or (H_canaliculatus_M_contigs18857_1_1) or (H_canaliculatus_M_contigs24459_1_1 and H_canaliculatus_M_contigs17122_1_1) or (H_canaliculatus_M_contigs52062_1_1) or (H_canaliculatus_M_contigs49560_1_1 and H_canaliculatus_M_contigs41748_1_1 and H_canaliculatus_M_contigs65253_1_1) or (H_canaliculatus_M_contigs41852_1_1) or (H_canaliculatus_M_contigs18857_1_1 and H_canaliculatus_M_contigs18291_1_2) or (H_canaliculatus_M_contigs18291_1_2) or (H_canaliculatus_M_contigs36529_2_1) or (H_canaliculatus_M_contigs17122_1_1) or (H_canaliculatus_M_contigs61778_1_1) or (H_canaliculatus_M_contigs28571_1_2) or (H_canaliculatus_M_contigs18857_1_1 and H_canaliculatus_M_contigs10839_1_1 and H_canaliculatus_M_contigs18291_1_2) or (H_canaliculatus_M_contigs24491_1_1) or (H_canaliculatus_M_contigs41748_1_1 and H_canaliculatus_M_contigs49560_1_1 and H_canaliculatus_M_contigs65253_1_1 and H_canaliculatus_M_contigs28571_1_2 and H_canaliculatus_M_contigs71715_1_1) or (H_canaliculatus_M_contigs28571_1_2 and H_canaliculatus_M_contigs49560_1_1 and H_canaliculatus_M_contigs41748_1_1 and H_canaliculatus_M_contigs65253_1_1) or (H_canaliculatus_M_contigs38545_1_1 and H_canaliculatus_M_contigs15244_1_1 and H_canaliculatus_M_contigs40394_1_1 and H_canaliculatus_M_contigs37502_1_1 and H_canaliculatus_M_contigs3754_1_5 and H_canaliculatus_M_contigs44528_1_1 and H_canaliculatus_M_contigs59172_1_1 and H_canaliculatus_M_contigs20977_1_1).
- S-adenosyl-L-methionine + a cytosine in DNA -> a 5-methylcytosine in DNA + S-adenosyl-L-homocysteine + H+ in the cytosol. DNA (cytosine-5-)-methyltransferase, encoded by H_canaliculatus_M_contigs7448_2_1.
- a cytosine in DNA + H2O -> a uracil in DNA + ammonia in the cytosol. single-stranded DNA(cytosine) aminohydrolase, no gene assigned.
- H2O + a uracil in DNA -> a DNA containing an apurinic/apyrimidinic site + uracil in the cytosol. UDG (ambiguous), encoded by (H_canaliculatus_M_contigs49015_1_1) or (H_canaliculatus_M_contigs20823_1_2 and H_canaliculatus_M_contigs49015_1_1 and H_canaliculatus_M_contigs4212_2_1) or (H_canaliculatus_M_contigs20823_1_2) or (H_canaliculatus_M_contigs1912_2_1) or (H_canaliculatus_M_contigs4212_2_1) or (H_canaliculatus_M_contigs49015_1_1 and H_canaliculatus_M_contigs4212_2_1).
- 5,6-dihydrouracil + NAD+ <-> uracil + NADH + H+ in the cytosol. dihydropyrimidine dehydrogenase (NAD+), encoded by H_canaliculatus_M_contigs9173_1_1.